Pathway: Pyruvate metabolism - Aquirhabdus parva
KEGG pathway mbah00620
Organism: Aquirhabdus parva (Prokaryotes > Bacteria > other Gammaproteobacteria > Aquirhabdus)
Genes are placed on KEGG's reference pathway by orthology. The organism may not use every step.
Class: Metabolism > Carbohydrate metabolism

Pyruvate oxidation, pyruvate => acetyl-CoA (module M00307, complete in this genome):
(1) Pyruvate + Thiamin diphosphate => 2-(alpha-Hydroxyethyl)thiamine diphosphate. Pyruvate + Thiamin diphosphate <=> 2-(alpha-Hydroxyethyl)thiamine diphosphate + CO2 (R00014, EC 1.2.4.1). Catalysed by pyruvate dehydrogenase E1 component: aceE (HYN46_11880).
(2) 2-(alpha-Hydroxyethyl)thiamine diphosphate + Enzyme N6-(lipoyl)lysine <=> [Dihydrolipoyllysine-residue acetyltransferase] S-acetyldihydrolipoyllysine + Thiamin diphosphate (R03270, EC 1.2.4.1). Catalysed by pyruvate dehydrogenase E1 component: aceE.
(3) [Dihydrolipoyllysine-residue acetyltransferase] S-acetyldihydrolipoyllysine <=> Acetyl-CoA + Enzyme N6-(dihydrolipoyl)lysine. Acetyl-CoA + Enzyme N6-(dihydrolipoyl)lysine <=> CoA + [Dihydrolipoyllysine-residue acetyltransferase] S-acetyldihydrolipoyllysine (R02569, EC 2.3.1.12). Catalysed by pyruvate dehydrogenase E2 component (dihydrolipoyllysine-residue acetyltransferase): HYN46_11875.
- Alternative to steps 1-3: Pyruvate => Acetyl-CoA. Pyruvate + CoA + NAD+ <=> Acetyl-CoA + CO2 + NADH + H+ (R00209, EC 1.2.1.104). Catalysed by pyruvate dehydrogenase E1 component: aceE; dihydrolipoyl dehydrogenase: HYN46_10275, lpdA (HYN46_04345); pyruvate dehydrogenase E2 component (dihydrolipoyllysine-residue acetyltransferase): HYN46_11875.
(4) Enzyme N6-(dihydrolipoyl)lysine <=> Enzyme N6-(lipoyl)lysine. Enzyme N6-(dihydrolipoyl)lysine + NAD+ <=> Enzyme N6-(lipoyl)lysine + NADH + H+ (R07618, EC 1.8.1.4). Catalysed by dihydrolipoyl dehydrogenase: HYN46_10275, lpdA.

Phosphate acetyltransferase-acetate kinase pathway, acetyl-CoA => acetate (module M00579, complete in this genome):
(1) Acetyl-CoA <=> Acetyl phosphate. Acetyl-CoA + Orthophosphate <=> CoA + Acetyl phosphate (R00230, EC 2.3.1.8). Catalysed by phosphate acetyltransferase: HYN46_12675.
(2) Acetyl phosphate <=> Acetate. ATP + Acetate <=> ADP + Acetyl phosphate (R00315, EC 2.7.2.1). Catalysed by acetate kinase: HYN46_12670.

CAM (Crassulacean acid metabolism), dark (module M00168, complete in this genome):
(1) Phosphoenolpyruvate + CO2 => Oxaloacetate. Orthophosphate + Oxaloacetate <=> H2O + Phosphoenolpyruvate + CO2 (R00345, EC 4.1.1.31). Catalysed by phosphoenolpyruvate carboxylase: HYN46_16035.
(2) Oxaloacetate <=> (S)-Malate. (S)-Malate + NAD+ <=> Oxaloacetate + NADH + H+ (R00342, EC 1.1.1.37). Catalysed by malate dehydrogenase: HYN46_11120.

Further reactions:
- (S)-Malate <=> Pyruvate + CO2. (S)-Malate + NADP+ <=> Pyruvate + CO2 + NADPH + H+ (R00216, EC 1.1.1.40). Catalysed by malate dehydrogenase (oxaloacetate-decarboxylating)(NADP+): HYN46_09280.
- Pyruvate <=> Phosphoenolpyruvate. ATP + Pyruvate + H2O <=> AMP + Phosphoenolpyruvate + Orthophosphate (R00199, EC 2.7.9.2). Catalysed by pyruvate, water dikinase: HYN46_07590.
- Acetate <=> Acetyl adenylate. ATP + Acetate <=> Diphosphate + Acetyl adenylate (R00316, EC 6.2.1.1). Catalysed by acetyl-CoA synthetase: acs (HYN46_01190), acs (HYN46_10015).
- Acetyl adenylate <=> Acetyl-CoA. Acetyl adenylate + CoA <=> AMP + Acetyl-CoA (R00236, EC 6.2.1.1). Catalysed by acetyl-CoA synthetase: acs.
- Acetyl-CoA => Acetoacetyl-CoA. 2 Acetyl-CoA <=> CoA + Acetoacetyl-CoA (R00238, EC 2.3.1.9). Catalysed by acetyl-CoA C-acetyltransferase: HYN46_13350, HYN46_01625, HYN46_08385, HYN46_08665.
- Acetyl-CoA => (S)-Malate. (S)-Malate + CoA <=> Acetyl-CoA + H2O + Glyoxylate (R00472, EC 2.3.3.9). Catalysed by malate synthase: HYN46_07130.
- (S)-Malate <=> Pyruvate. (S)-Malate + NAD+ <=> Pyruvate + CO2 + NADH + H+ (R00214, EC 1.1.1.38). Catalysed by malate dehydrogenase (oxaloacetate-decarboxylating): HYN46_16125.
- Pyruvate => Acetate. Pyruvate + Ubiquinone + H2O <=> Acetate + Ubiquinol + CO2 (R03145, EC 1.2.5.1). Catalysed by pyruvate dehydrogenase (quinone): HYN46_09310.
- Acetyl-CoA => Malonyl-CoA. ATP + Acetyl-CoA + HCO3- <=> ADP + Orthophosphate + Malonyl-CoA (R00742, EC 6.4.1.2). Catalysed by acetyl-CoA carboxylase, biotin carboxylase subunit: accC (HYN46_06835); acetyl-CoA carboxylase carboxyl transferase subunit alpha: HYN46_12235; acetyl-CoA carboxylase carboxyl transferase subunit beta: HYN46_03770; acetyl-CoA carboxylase biotin carboxyl carrier protein: accB (HYN46_06840).
- Acetyl-CoA => alpha-Isopropylmalate. alpha-Isopropylmalate + CoA <=> Acetyl-CoA + 3-Methyl-2-oxobutanoic acid + H2O (R01213, EC 2.3.3.13). Catalysed by 2-isopropylmalate synthase: leuA (HYN46_01800), HYN46_09960.
- Oxaloacetate <=> Phosphoenolpyruvate. GTP + Oxaloacetate <=> GDP + Phosphoenolpyruvate + CO2 (R00431, EC 4.1.1.32). Catalysed by phosphoenolpyruvate carboxykinase (GTP): HYN46_09440.
- Oxaloacetate <=> Phosphoenolpyruvate. ITP + Oxaloacetate <=> IDP + Phosphoenolpyruvate + CO2 (R00726, EC 4.1.1.32). Catalysed by phosphoenolpyruvate carboxykinase (GTP): HYN46_09440.
- (S)-Malate <=> Fumarate. (S)-Malate <=> Fumarate + H2O (R01082, EC 4.2.1.2). Catalysed by fumarate hydratase, class II: fumC (HYN46_03660).
- Ethanol <=> Acetaldehyde. Ethanol + NADP+ <=> Acetaldehyde + NADPH + H+ (R00746, EC 1.1.1.2). Catalysed by alcohol/geraniol dehydrogenase (NADP+): HYN46_11725.
- Acetaldehyde <=> Acetate. Acetaldehyde + NAD+ + H2O <=> Acetate + NADH + H+ (R00710, EC 1.2.1.3). Catalysed by aldehyde dehydrogenase (NAD+): HYN46_09855.
- Ethanol <=> Acetaldehyde. Ethanol + NAD+ <=> Acetaldehyde + NADH + H+ (R00754, EC 1.1.1.1). Catalysed by S-(hydroxymethyl)glutathione dehydrogenase / alcohol dehydrogenase: HYN46_01555.
- (R)-S-Lactoylglutathione <=> Methylglyoxal. (R)-S-Lactoylglutathione <=> Glutathione + Methylglyoxal (R02530, EC 4.4.1.5). Catalysed by lactoylglutathione lyase: gloA (HYN46_04715), HYN46_14085.
- Ethanol => Acetaldehyde. Ethanol + Ubiquinone <=> Acetaldehyde + Ubiquinol (R09479, EC 1.1.5.5). Catalysed by alcohol dehydrogenase (quinone), cytochrome c subunit: HYN46_07300.

Other genes on the map:
- HYN46_03715: D-glycerate dehydrogenase [K00090; EC 1.1.1.79, 1.1.1.81, 1.1.1.215]

Compounds on the reference map, across all species:
Pyruvate; Acetyl-CoA; Acetate; Oxaloacetate; Succinate; Formate; Thiamin diphosphate; Phosphoenolpyruvate; Malonyl-CoA; Acetaldehyde; Fumarate; (S)-Malate; (S)-Lactate; Acetyl phosphate; (R)-Lactate; Acetoacetyl-CoA; (S)-Lactaldehyde; Ethanol; Methylglyoxal; (R)-Lactaldehyde; (R)-2-Hydroxybutane-1,2,4-tricarboxylate; (R)-2-Ethylmalate; alpha-Isopropylmalate; Acetylenedicarboxylate; (R)-S-Lactoylglutathione; 2-Hydroxyethylenedicarboxylate; 2-(alpha-Hydroxyethyl)thiamine diphosphate; Acetyl adenylate; 2-Propylmalate; Enzyme N6-(lipoyl)lysine; Enzyme N6-(dihydrolipoyl)lysine; [Dihydrolipoyllysine-residue acetyltransferase] S-acetyldihydrolipoyllysine

Modules complete in this genome:
- Phosphate acetyltransferase-acetate kinase pathway, acetyl-CoA => acetate (M00579)
- CAM (Crassulacean acid metabolism), dark (M00168)
- Pyruvate oxidation, pyruvate => acetyl-CoA (M00307)

Related pathways:
- Glycolysis / Gluconeogenesis; Citrate cycle (TCA cycle); Fatty acid biosynthesis; Alanine, aspartate and glutamate metabolism; Glycine, serine and threonine metabolism; Valine, leucine and isoleucine biosynthesis; Lysine biosynthesis; Glyoxylate and dicarboxylate metabolism; Propanoate metabolism; Butanoate metabolism; Nicotinate and nicotinamide metabolism
